# ABC transporters - Alligator mississippiensis (American alligator)
KEGG pathway amj02010
Organism: Alligator mississippiensis (American alligator) (Eukaryotes > Animals > Reptiles > Crocodylia)
Projected from a reference pathway through KEGG orthologs, so not all of it need apply to this organism.
Class: Environmental Information Processing > Membrane transport

## Genes
* CFTR (102563163): cystic fibrosis transmembrane conductance regulator [K05031; EC 5.6.1.6]
* ABCC8 (106736701): ATP-binding cassette subfamily C (CFTR/MRP) member 8 [K05032]
* ABCC9 (102573013): ATP binding cassette subfamily C member 9 [K05033]
* ABCA7 (102571038): ATP-binding cassette, subfamily A (ABC1), member 1 [K05641]
* ABCA1 (102572232): ATP-binding cassette, subfamily A (ABC1), member 1 [K05641]
* ABCA2 (102569550): ATP binding cassette subfamily A member 2 [K05642]
* ABCA3 (102569669): ATP-binding cassette, subfamily A (ABC1), member 3 [K05643]
* ABCA4 (106736696): ATP-binding cassette, subfamily A (ABC1), member 4 [K05644]
* ABCA12 (102575748): ATP-binding cassette, subfamily A (ABC1), member 12 [K05646]
* ABCA13 (102576824): ATP binding cassette, subfamily A (ABC1), member 13 [K05647]
* ABCA5 (102566872): ATP-binding cassette, subfamily A (ABC1), member 5 [K05648]
* 102569487: ATP-binding cassette, subfamily A (ABC1), member 9 [K05651]
* ABCA9 (102569719): ATP-binding cassette, subfamily A (ABC1), member 9 [K05651]
* ABCB8 (102569696): ATP-binding cassette, subfamily B (MDR/TAP), member 8 [K05655]
* ABCB9 (102570238): ATP binding cassette subfamily B member 9 [K05656]
* ABCB10 (102571657): ATP-binding cassette, subfamily B (MDR/TAP), member 10 [K05657]
* 106737547: multidrug resistance protein 1 [K05658; EC 7.6.2.2]
* ABCB4 (102558575): ATP-binding cassette, subfamily B (MDR/TAP), member 4 [K05659; EC 7.6.2.2]
* 102564067: ATP-binding cassette, subfamily B (MDR/TAP), member 5 [K05660]
* ABCB5 (102567326): ATP-binding cassette, subfamily B (MDR/TAP), member 5 [K05660]
* ABCB6 (102566942): ATP-binding cassette, subfamily B (MDR/TAP), member 6 [K05661]
* ABCB7 (102567835): ATP-binding cassette, subfamily B (MDR/TAP), member 7 [K05662]
* ABCB11 (102560142): ATP binding cassette subfamily B member 11 [K05664]
* ABCC1 (102573783): ATP-binding cassette, subfamily C (CFTR/MRP), member 1 [K05665; EC 7.6.2.3]
* ABCC2 (102568179): ATP-binding cassette, subfamily C (CFTR/MRP), member 2 [K05666]
* CACNA1G (102575033): ATP-binding cassette, subfamily C (CFTR/MRP), member 3 [K05667]
* ABCC5 (106737004): ATP-binding cassette, subfamily C (CFTR/MRP), member 5 [K05668]
* ABCC6 (102576595): ATP-binding cassette, subfamily C (CFTR/MRP), member 6 [K05669]
* 102559891: ATP-binding cassette, subfamily C (CFTR/MRP), member 13 [K05670]
* ABCC12 (102563172): ATP-binding cassette, subfamily C (CFTR/MRP), member 12 [K05672]
* ABCC4 (102574004): ATP-binding cassette, subfamily C (CFTR/MRP), member 4 [K05673]
* ABCC10 (102577355): ATP-binding cassette, subfamily C (CFTR/MRP), member 10 [K05674]
* ABCD2 (106736948): ATP-binding cassette, subfamily D (ALD), member 2 [K05676; EC 7.6.2.4]
* ABCD3 (102572903): ATP-binding cassette, subfamily D (ALD), member 3 [K05677; EC 7.6.2.4]
* ABCD4 (102566543): ATP-binding cassette, subfamily D (ALD), member 4 [K05678; EC 7.6.2.8]
* ABCG1 (102568990): ATP-binding cassette, subfamily G (WHITE), member 1 [K05679]
* ABCG4 (102561643): ATP-binding cassette, subfamily G (WHITE), member 4 [K05680]
* ABCG2 (102562717): ATP-binding cassette sub-family G member 2 [K05681]
* ABCG2 (102562948): ATP-binding cassette sub-family G member 2 [K05681]
* 102563182: ATP-binding cassette sub-family G member 2 [K05681]
* ABCG5 (102570356): ATP-binding cassette, subfamily G (WHITE), member 5 (sterolin 1) [K05683]
* ABCG8 (102570120): ATP-binding cassette, subfamily G (WHITE), member 8 (sterolin 2) [K05684]
